One subsystem of 2683196.3 (emmamglass/ProbioticsAndWomensHealth), a genome-scale metabolic model of Pigmentibacter ruber: 13 reactions and 17 genes.
The model file names no subsystems; reactions are grouped by the subsystem or pathway that their identifiers have in BiGG, VMH, KEGG or MetaCyc, so a group may be only a fragment of its pathway.
Identifiers like pcay:FRD00_24375 are KEGG genes, often of other species, which seem to stand in for this genome's matching genes.

reaction | equation | compartment | EC | gene rule | PMID
5-phosphoribose isomerase | ribose-5-phosphate <=> D-Ribulose5-phosphate | cytosol | 5.3.1.6 | pcay:FRD00_24375 or sbf:JCM31447_06460 | -
Phosphogluconate Dehydrogenase (Decarboxylating) | 6-Phospho-D-gluconate + NADP <=> NADPH + CO2 + D-Ribulose5-phosphate | cytosol | 1.1.1.351, 1.1.1.44 | snu:SPNA45_01674 | -
Erythrose-4-Phosphate Epimerase | D-Ribulose5-phosphate <=> D-Xylulose5-phosphate | cytosol | 5.1.3.1 | sbf:JCM31447_30680 or pswu:SY83_20270 | -
Transketolase | D-Xylulose5-phosphate + alpha-D-Ribose 5-phosphate <=> Sedoheptulose7-phosphate + Glyceraldehyde3-phosphate | cytosol | 2.2.1.1 | sbf:JCM31447_17180 | -
2-Deoxy-D-Ribose-5-Phosphate Acetaldehyde-Lyase (D-Glyceraldehyde-3-Phosphate-Forming) | deoxyribose-5-phosphate <=> Acetaldehyde + Glyceraldehyde3-phosphate | cytosol | 4.1.2.4 | tid:Thein_0176 or sbf:JCM31447_20830 | -
D-Fructose 6-phosphate:D-glyceraldehyde-3-phosphate glycolaldehyde transferase | D-Xylulose5-phosphate + D-Erythrose4-phosphate <=> Glyceraldehyde3-phosphate + 6-O-phosphonato-beta-D-fructofuranose | cytosol | 2.2.1.1 | sbf:JCM31447_17180 | -
Transaldolase | Glyceraldehyde3-phosphate + Sedoheptulose7-phosphate <=> D-fructose-6-phosphate + D-Erythrose4-phosphate | cytosol | 2.2.1.2 | sbf:JCM31447_00070 | -
Phosphoglucomutase | Ribose 1-phosphate <=> alpha-D-Ribose 5-phosphate | cytosol | 5.4.2.2, 5.4.2.7 | sbf:JCM31447_22780 or stur:STURON_00823 | -
ATP:(R)-glycerate 2-phosphotransferase | ATP + Glycerate <=> ADP + H+ + 2-Phospho-D-glycerate | cytosol | 2.7.1.-, 2.7.1.165, 2.7.1.31 | sbf:JCM31447_06440 or caer:CSV91_07250 or tni:TVNIR_3182 | -
beta-D-Glucose:NADP+ 1-oxoreductase | beta-D-Glucose + NADP <=> Gluconolactone + NADPH + H+ | cytosol | 1.1.1.119, 1.1.1.47 | bam:Bamb_6448 | -
beta-D-Glucose:NAD+ 1-oxoreductase | NAD + beta-D-Glucose <=> NADH + H+ + Gluconolactone | cytosol | 1.1.1.118, 1.1.1.47 | bam:Bamb_6448 | -
D-glucose:ubiquinone oxidoreductase | Q + ALPHA-D-GLUCOSE <=> Gluconolactone + QH2 | cytosol | 1.1.5.2 | cpi:Cpin_2704 | -
5-phosphoribose pyrophosphorylase | ATP + ribose-5-phosphate <=> AMP + H+ + PRPP | cytosol | 2.7.6.1 | sbf:JCM31447_17920 | -

Genes: pcay:FRD00_24375, sbf:JCM31447_06460, tid:Thein_0176, sbf:JCM31447_20830, sbf:JCM31447_22780, stur:STURON_00823, sbf:JCM31447_17180, snu:SPNA45_01674, sbf:JCM31447_30680, pswu:SY83_20270, sbf:JCM31447_06440, caer:CSV91_07250, tni:TVNIR_3182, sbf:JCM31447_00070, bam:Bamb_6448, sbf:JCM31447_17920, cpi:Cpin_2704

Subsystem: Pentose phosphate pathway